A KEGG organism pathway
Organism: Actinokineospora sp. UTMC 2448 (Prokaryotes > Bacteria > Actinomycetota > Actinokineospora)
Derived from the reference map by orthology, which does not show that the pathway is active here.

## Reaction sequence 1
Step 1: L-Serine + L-Homocysteine => L-Cystathionine. L-Serine + L-Homocysteine <=> L-Cystathionine + H2O (R01290, EC 4.2.1.22). Catalysed by cystathionine beta-synthase: cbs (Actkin_00706).
Step 2: L-Cystathionine => L-Cysteine. L-Cystathionine + H2O <=> L-Cysteine + Ammonia + 2-Oxobutanoate (R01001, EC 4.4.1.1). Catalysed by cystathionine gamma-lyase: metB_2 (Actkin_04951).

## Reaction sequence 2 (genes listed for only part of it)
Step 1: L-Methionine => S-Adenosyl-L-methionine. Orthophosphate + Diphosphate + S-Adenosyl-L-methionine <=> ATP + L-Methionine + H2O (R00177, EC 2.5.1.6). Catalysed by S-adenosylmethionine synthetase: metK_1 (Actkin_02032), metK_2 (Actkin_05204).
Step 2: S-Adenosyl-L-methionine => S-Adenosyl-L-homocysteine. Reaction R04858. No gene is listed for this step.
Step 3: S-Adenosyl-L-homocysteine => L-Homocysteine. S-Adenosyl-L-homocysteine + H2O <=> Adenosine + L-Homocysteine (R00192, EC 3.13.2.1). Catalysed by adenosylhomocysteinase: ahcY (Actkin_05505).
Step 4: L-Serine + L-Homocysteine => L-Cystathionine. Reaction R01290 (cbs), as in step 1 of reaction sequence 1.

## Reaction sequence 3 (genes listed for only part of it)
Step 1: Tetrahydrofolate <=> 5,10-Methylenetetrahydrofolate. 5,10-Methylenetetrahydrofolate + Glycine + H2O <=> Tetrahydrofolate + L-Serine (R00945, EC 2.1.2.1). Catalysed by glycine hydroxymethyltransferase: glyA2 (Actkin_04518).
Step 2: 5,10-Methylenetetrahydrofolate <=> 5,10-Methenyltetrahydrofolate. 5,10-Methylenetetrahydrofolate + NADP+ <=> 5,10-Methenyltetrahydrofolate + NADPH (R01220, EC 1.5.1.5). Catalysed by methylenetetrahydrofolate dehydrogenase (NADP+) / methenyltetrahydrofolate cyclohydrolase: folD_1 (Actkin_02458), folD_3 (Actkin_05808).
Step 3: 5,10-Methenyltetrahydrofolate <=> 10-Formyltetrahydrofolate. 5,10-Methenyltetrahydrofolate + H2O <=> 10-Formyltetrahydrofolate + H+ (R01655, EC 3.5.4.9). Catalysed by methylenetetrahydrofolate dehydrogenase (NADP+) / methenyltetrahydrofolate cyclohydrolase: folD_1, folD_3.
Step 4: 10-Formyltetrahydrofolate <=> Tetrahydrofolate. Reaction R00943. No gene is listed for this step.

## Further reactions
* 5-Methyltetrahydrofolate <=> Tetrahydrofolate. 5-Methyltetrahydrofolate + L-Homocysteine <=> Tetrahydrofolate + L-Methionine (R00946, EC 2.1.1.13). Catalysed by 5-methyltetrahydrofolate--homocysteine methyltransferase: metH (Actkin_01279).
* Tetrahydrofolate <=> 5,10-Methylenetetrahydrofolate. [Protein]-S8-aminomethyldihydrolipoyllysine + Tetrahydrofolate <=> Dihydrolipoylprotein + 5,10-Methylenetetrahydrofolate + Ammonia (R04125, EC 2.1.2.10). Catalysed by glycine cleavage system T protein (aminomethyltransferase): gcvT_2 (Actkin_04520).
* 5,10-Methylenetetrahydrofolate <=> Tetrahydrofolate. 5,10-Methylenetetrahydrofolate + dUMP + NADPH + H+ <=> Tetrahydrofolate + dTMP + NADP+ (R06613, EC 2.1.1.148). Catalysed by thymidylate synthase (FAD): thyX (Actkin_04758).
* 5,10-Methylenetetrahydrofolate => 5-Methyltetrahydrofolate. 5-Methyltetrahydrofolate + NAD+ <=> 5,10-Methylenetetrahydrofolate + NADH + H+ (R07168, EC 1.5.1.54). Catalysed by methylenetetrahydrofolate reductase (NADH): metF (Actkin_01607).
* 5,10-Methenyltetrahydrofolate => Folinic acid. Folinic acid <=> 5,10-Methenyltetrahydrofolate + H2O (R02300, EC 2.1.2.10). Catalysed by glycine cleavage system T protein (aminomethyltransferase): gcvT_2.
* Folinic acid => 5,10-Methenyltetrahydrofolate. ATP + Folinic acid + H+ <=> ADP + Orthophosphate + 5,10-Methenyltetrahydrofolate (R02301, EC 6.3.3.2). Catalysed by 5-formyltetrahydrofolate cyclo-ligase: Actkin_00614.
* 5,10-Methenyltetrahydrofolate => Tetrahydrofolate. 5'-Phosphoribosylglycinamide + 5,10-Methenyltetrahydrofolate + H2O <=> 5'-Phosphoribosyl-N-formylglycinamide + Tetrahydrofolate (R04326, EC 2.1.2.2). Catalysed by phosphoribosylglycinamide formyltransferase 1: purN (Actkin_05822).
* 10-Formyltetrahydrofolate => Tetrahydrofolate. 10-Formyltetrahydrofolate + H2O <=> Formate + Tetrahydrofolate (R00944, EC 3.5.1.10). Catalysed by formyltetrahydrofolate deformylase: purU (Actkin_06107).
* 10-Formyltetrahydrofolate <=> Tetrahydrofolate. 10-Formyltetrahydrofolate + 5'-Phosphoribosylglycinamide <=> Tetrahydrofolate + 5'-Phosphoribosyl-N-formylglycinamide (R04325, EC 2.1.2.2). Catalysed by phosphoribosylglycinamide formyltransferase 1: purN.
* 10-Formyltetrahydrofolate <=> Tetrahydrofolate. 10-Formyltetrahydrofolate + 1-(5'-Phosphoribosyl)-5-amino-4-imidazolecarboxamide <=> Tetrahydrofolate + 1-(5'-Phosphoribosyl)-5-formamido-4-imidazolecarboxamide (R04560, EC 2.1.2.3). Catalysed by phosphoribosylaminoimidazolecarboxamide formyltransferase / IMP cyclohydrolase: purH (Actkin_05821).

## Other genes on the map
* gcvP (Actkin_04044): Glycine dehydrogenase [decarboxylating] [K00281; EC 1.4.4.2]
* pdhD (Actkin_01543): Dihydrolipoyl dehydrogenase [K00382; EC 1.8.1.4]
* lpdC (Actkin_04511): Dihydrolipoyl dehydrogenase [K00382; EC 1.8.1.4]
* gcvH (Actkin_04519): Glycine cleavage system H protein [K02437]

The pathway described above: One carbon pool by folate - Actinokineospora sp. UTMC 2448
KEGG pathway actu00670
Class: Metabolism > Metabolism of cofactors and vitamins

## Modules complete in this genome
* Cysteine biosynthesis, homocysteine + serine => cysteine (M00338)
* Glycine cleavage system (M00621)
